TOX2: predicted functional interactions
Reactome functional interaction network. Organism: Homo sapiens.

TOX2 has a predicted functional interaction (classifier score) with TCEA2 (0.91), TOX (0.92), TOX4 (0.92), ZNF7 (0.88).